1-deoxy-D-xylulose 5-phosphate biosynthesis in Nesterenkonia alkaliphila

Class: Metabolic intermediate biosynthesis. Proteins placed by automatic annotation (unreviewed entries).

Sub-pathway: 1-deoxy-D-xylulose 5-phosphate from D-glyceraldehyde 3-phosphate and pyruvate
Step 1 of 1: 1-deoxy-D-xylulose-5-phosphate synthase (EC 2.2.1.7). Genes: dxs (GNZ21_14605, A0A7K1UMA3)
  D-glyceraldehyde 3-phosphate + pyruvate + H(+) = 1-deoxy-D-xylulose 5-phosphate + CO2 [RHEA:12605]
